MapMan bin: Vesicle trafficking > post-Golgi trafficking > target membrane fusion > membrane fusion complexes > Qbc-type SNARE components
Species: Carpinus fangiana
Database: MapMan bin assignment (PLAZA 5.0)
Identifier: 22.3.5.1.3
Parent bin: Vesicle trafficking > post-Golgi trafficking > target membrane fusion > membrane fusion complexes
Child terms with annotated genes: Vesicle trafficking > post-Golgi trafficking > target membrane fusion > membrane fusion complexes > Qbc-type SNARE components > SNAP25-group component (2)

Vesicle trafficking > post-Golgi trafficking > target membrane fusion > membrane fusion complexes > Qbc-type SNARE components > SNAP25-group component (2):
- Cfa008897
- Cfa019298
